EMBL GEMs Halomonas smyrnensis AAD6: Reactions with no subsystem
Organism: Halomonas smyrnensis AAD6
16 reactions and 9 genes.

reaction | equation | compartment | EC | gene rule | PMID
Alcohol dehydrogenase (propanol) | NAD+ + 1-Propanol <=> H+ + NADH + Propanal | cytosol | 1.1.1.202 | WP_016855404.1 | -
4 carboxymuconolactone decarboxylase | 4-Carboxymuconolactone => CO2 + H+ + 5-Oxo-4,5-dihydrofuran-2-acetate | cytosol | 4.1.1.44 | - | -
CYSS2 | O-Acetyl-L-serine + Thiosulfate => Acetate + S-Sulfo-L-cysteine | cytosol | 2.5.1.47 | WP_016854312.1 | -
Glutaredoxin reductase | Glutaredoxin (oxidized) + 2 Reduced glutathione => Glutaredoxin (reduced) + Oxidized glutathione | cytosol | 1.8.4.2 | WP_016854853.1 or WP_016855581.1 | -
3 hydroxyacyl CoA dehydrogenase  acetoacetyl CoA | Acetoacetyl-CoA + H+ + NADH <=> NAD+ + S 3 Hydroxybutyryl CoA | cytosol | - | WP_016856068.1 | -
3 hydroxyacyl CoA dehydratase  3 hydroxybutanoyl CoA | S 3 Hydroxybutyryl CoA <=> Crotonoyl-CoA + H2O | cytosol | - | - | -
3-ketoacyl-CoA thiolase | 3-Oxohexanoyl-CoA + CoA => Acetyl-CoA + Butanoyl-CoA | cytosol | 2.3.1.9 | WP_016853932.1 or WP_016856307.1 | -
Hydroxymethylglutaryl CoA synthase (ir) | Acetoacetyl-CoA + Acetyl-CoA + H2O => CoA + H+ + Hydroxymethylglutaryl CoA | cytosol | 2.3.3.10 | - | -
3-ketoacyl-CoA thiolase | 3-Oxooctanoyl-CoA + CoA => Acetyl-CoA + Hexanoyl-CoA (n-C6:0CoA) | cytosol | 2.3.1.9 | WP_016853932.1 | -
3-ketoacyl-CoA thiolase | 3-Oxodecanoyl-CoA + CoA => Acetyl-CoA + Octanoyl-CoA (n-C8:0CoA) | cytosol | 2.3.1.9 | WP_016853932.1 | -
3-ketoacyl-CoA thiolase | 3-Oxododecanoyl-CoA + CoA => Acetyl-CoA + Decanoyl-CoA (n-C10:0CoA) | cytosol | 2.3.1.9 | WP_016853932.1 | -
3-ketoacyl-CoA thiolase | 3-Oxotetradecanoyl-CoA + CoA => Acetyl-CoA + Dodecanoyl-CoA (n-C12:0CoA) | cytosol | 2.3.1.9 | WP_016853932.1 | -
3-ketoacyl-CoA thiolase | 3-Oxohexadecanoyl-CoA + CoA => Acetyl-CoA + Tetradecanoyl-CoA (n-C14:0CoA) | cytosol | 2.3.1.9 | WP_016853932.1 | -
Phosphoglycerate mutase | 3-Phospho-D-glycerate <=> D-Glycerate 2-phosphate | cytosol | 5.4.2.12 | WP_016853840.1 | -
Succinyldiaminopimelate transaminase | L-Glutamate + N-Succinyl-2-L-amino-6-oxoheptanedioate => 2-Oxoglutarate + N-Succinyl-LL-2,6-diaminoheptanedioate | cytosol | 2.6.1.17 | WP_016855111.1 | -
Biomass reaction | 0.000215957 10-Formyltetrahydrofolate + 0.497466 L-Alanine + 0.000215957 S-Adenosyl-L-methionine + 0.286451 L-Arginine + 0.233442 L-Asparagine + 0.233442 L-Aspartate + 52.4155 ATP + 0.00504062 Calcium + 0.00504062 Chloride + 0.000557809 CoA + 9.68419e-05 Co2+ + 0.129292 CTP + 0.000686609 Cu2+ + 0.0886878 L-Cysteine + 0.0253397 DATP + 0.0261638 DCTP + 0.0261638 DGTP + 0.0253397 DTTP + 0.000215957 FAD + 0.00650293 Fe2+ + 0.00756142 Fe3+ + 0.254849 L-Glutamine + 0.254849 L-Glutamate + 0.59329 Glycine + 0.208303 GTP + 47.0666 H2O + 0.0917461 L-Histidine + 0.281354 L-Isoleucine + 0.189029 Potassium + 0.436303 L-Leucine + 0.332324 L-Lysine + 0.148832 L-Methionine + 0.00840103 Magnesium + 0.000215957 5,10-Methylenetetrahydrofolate + 0.000669178 Mn2+ + 9.68419e-05 Menaquinol 8 + 0.00177318 NAD+ + 0.000432883 NADP+ + 0.179414 L-Phenylalanine + 0.214074 L-Proline + 0.000215957 Pyridoxal 5'-phosphate + 0.000215957 Riboflavin + 0.208977 L-Serine + 0.004201 Sulfate + 0.000215957 5,6,7,8-Tetrahydrofolate + 0.000215957 Thiamine diphosphate + 0.245675 L-Threonine + 0.0550478 L-Tryptophan + 0.133541 L-Tyrosine + 0.0968419 Undecaprenyl-diphospho-N-acetylmuramoyl-(N-acetylglucosamine)-L-ala-D-glu-meso-2,6-diaminopimeloyl-D-ala-D-ala + 0.139553 UTP + 0.409798 L-Valine + 0.000330231 Zinc => 52.2462 ADP + 52.2462 H+ + 52.242 Phosphate + 0.749462 Diphosphate | cytosol | - | - | -